CDP-diacylglycerol biosynthesis in Pseudodesulfovibrio cashew

Class: Phospholipid metabolism. Proteins placed by automatic annotation (unreviewed entries).

Sub-pathway: CDP-diacylglycerol from sn-glycerol 3-phosphate
Step 2 of 3: 1-acylglycerol-3-phosphate O-acyltransferase (EC 2.3.1.51). Genes: GM415_12100 (A0A6I6JDE0)
  a 1-acyl-sn-glycero-3-phosphate + an acyl-CoA = a 1,2-diacyl-sn-glycero-3-phosphate + CoA [RHEA:19709]
Step 3 of 3: phosphatidate cytidylyltransferase (EC 2.7.7.41). Genes: GM415_12050 (A0A6I6JDD1)
  a 1,2-diacyl-sn-glycero-3-phosphate + CTP + H(+) = a CDP-1,2-diacyl-sn-glycerol + diphosphate [RHEA:16229]
